Benzoate degradation - Pseudomonas luteola
KEGG pathway plul00362
Organism: Pseudomonas luteola (Prokaryotes > Bacteria > other Gammaproteobacteria > Pseudomonas)
Genes are placed on KEGG's reference pathway by orthology. The organism may not use every step.
Class: Metabolism > Xenobiotics biodegradation and metabolism

[Catechol ortho-cleavage, catechol => 3-oxoadipate (module M00568, complete in this genome)]
1. Catechol => cis,cis-Muconate. Catechol + Oxygen <=> cis,cis-Muconate (R00817, EC 1.13.11.1). Catalysed by catechol 1,2-dioxygenase: catA (FOB45_00370).
2. cis,cis-Muconate <=> (S)-5-Oxo-2,5-dihydrofuran-2-acetate (R06989, EC 5.5.1.1). Catalysed by muconate cycloisomerase: FOB45_00380.
3. (S)-5-Oxo-2,5-dihydrofuran-2-acetate <=> 2-Oxo-2,3-dihydrofuran-5-acetate (R06990, EC 5.3.3.4). Catalysed by muconolactone D-isomerase: catC (FOB45_00375), catC (FOB45_02165).
4. 2-Oxo-2,3-dihydrofuran-5-acetate => 3-Oxoadipate. 2-Oxo-2,3-dihydrofuran-5-acetate + H2O <=> 3-Oxoadipate (R02991, EC 3.1.1.24). Catalysed by 3-oxoadipate enol-lactonase: FOB45_02130, pcaD (FOB45_09650).

[Further reactions]
  3-Oxoadipate => 3-Oxoadipyl-CoA. Succinyl-CoA + 3-Oxoadipate <=> Succinate + 3-Oxoadipyl-CoA (R02990, EC 2.8.3.6). Catalysed by 3-oxoadipate CoA-transferase, alpha subunit: FOB45_02145, FOB45_25115; 3-oxoadipate CoA-transferase, beta subunit: FOB45_25120.
  3-Oxoadipyl-CoA => Succinyl-CoA + Acetyl-CoA. Succinyl-CoA + Acetyl-CoA <=> CoA + 3-Oxoadipyl-CoA (R00829, EC 2.3.1.16, 2.3.1.174). Catalysed by acetyl-CoA acyltransferase: fadA (FOB45_18520); 3-oxoadipyl-CoA thiolase: pcaF (FOB45_09635).
  3,4-Dihydroxybenzoate => 3-Carboxy-cis,cis-muconate. 3,4-Dihydroxybenzoate + Oxygen <=> 3-Carboxy-cis,cis-muconate (R01631, EC 1.13.11.3). Catalysed by protocatechuate 3,4-dioxygenase, alpha subunit: pcaG (FOB45_09580); protocatechuate 3,4-dioxygenase, beta subunit: pcaH (FOB45_09575).
  3-Carboxy-cis,cis-muconate => 2-Carboxy-2,5-dihydro-5-oxofuran-2-acetate. 2-Carboxy-2,5-dihydro-5-oxofuran-2-acetate <=> 3-Carboxy-cis,cis-muconate (R03307, EC 5.5.1.2). Catalysed by 3-carboxy-cis,cis-muconate cycloisomerase: FOB45_09645.
  2-Carboxy-2,5-dihydro-5-oxofuran-2-acetate <=> 2-Oxo-2,3-dihydrofuran-5-acetate. 2-Carboxy-2,5-dihydro-5-oxofuran-2-acetate <=> 2-Oxo-2,3-dihydrofuran-5-acetate + CO2 (R03470, EC 4.1.1.44). Catalysed by 4-carboxymuconolactone decarboxylase: FOB45_05865, pcaC (FOB45_09655).
  Parapyruvate => Pyruvate. Parapyruvate <=> 2 Pyruvate (R00008, EC 4.1.3.17). Catalysed by 4-hydroxy-4-methyl-2-oxoglutarate aldolase: ligK (FOB45_15900).
  4-Hydroxybenzoate <=> 3,4-Dihydroxybenzoate. 4-Hydroxybenzoate + Oxygen + NADPH + H+ <=> 3,4-Dihydroxybenzoate + NADP+ + H2O (R01298, EC 1.14.13.2). Catalysed by p-hydroxybenzoate 3-monooxygenase: pobA (FOB45_19390).
  4-Hydroxybenzoyl-CoA => 4-Hydroxybenzoate. 4-Hydroxybenzoyl-CoA + H2O <=> 4-Hydroxybenzoate + CoA (R01301, EC 3.1.2.23). Catalysed by 4-hydroxybenzoyl-CoA thioesterase: ybgC (FOB45_11050).
  3-Hydroxypimeloyl-CoA => 3-Oxopimeloyl-CoA. 3-Hydroxypimeloyl-CoA + NAD+ <=> 3-Oxopimeloyl-CoA + NADH + H+ (R05305, EC 1.1.1.35). Catalysed by 3-hydroxyacyl-CoA dehydrogenase / enoyl-CoA hydratase / 3-hydroxybutyryl-CoA epimerase / enoyl-CoA isomerase: fadB (FOB45_18525).
  3-Oxopimeloyl-CoA => Glutaryl-CoA. 3-Oxopimeloyl-CoA + CoA <=> Glutaryl-CoA + Acetyl-CoA (R05586, EC 2.3.1.16). Catalysed by acetyl-CoA acyltransferase: fadA.
  Glutaryl-CoA => Crotonoyl-CoA. Glutaryl-CoA + Electron-transferring flavoprotein <=> Crotonoyl-CoA + Reduced electron-transferring flavoprotein + CO2 (R02488, EC 1.3.8.6). Catalysed by glutaryl-CoA dehydrogenase: FOB45_03155.
  Crotonoyl-CoA => (S)-3-Hydroxybutanoyl-CoA. (S)-3-Hydroxybutanoyl-CoA <=> Crotonoyl-CoA + H2O (R03026, EC 4.2.1.17). Catalysed by enoyl-CoA hydratase: FOB45_15785; 3-hydroxyacyl-CoA dehydrogenase / enoyl-CoA hydratase / 3-hydroxybutyryl-CoA epimerase / enoyl-CoA isomerase: fadB.
  (S)-3-Hydroxybutanoyl-CoA => Acetoacetyl-CoA. (S)-3-Hydroxybutanoyl-CoA + NADP+ <=> Acetoacetyl-CoA + NADPH + H+ (R01976, EC 1.1.1.157). Catalysed by 3-hydroxybutyryl-CoA dehydrogenase: FOB45_20305.
  Acetoacetyl-CoA => Acetyl-CoA. 2 Acetyl-CoA <=> CoA + Acetoacetyl-CoA (R00238, EC 2.3.1.16, 2.3.1.9). Catalysed by acetyl-CoA C-acetyltransferase: FOB45_20275, FOB45_02125, FOB45_07585, FOB45_15795; acetyl-CoA acyltransferase: fadA.
  2-Pyrone-4,6-dicarboxylate => (1E)-4-Oxobut-1-ene-1,2,4-tricarboxylate. 2-Pyrone-4,6-dicarboxylate + H2O <=> (1E)-4-Oxobut-1-ene-1,2,4-tricarboxylate (R04277, EC 3.1.1.57). Catalysed by 2-pyrone-4,6-dicarboxylate lactonase: FOB45_15885.
  (1E)-4-Oxobut-1-ene-1,2,4-tricarboxylate => 4-Carboxy-4-hydroxy-2-oxoadipate. 4-Carboxy-4-hydroxy-2-oxoadipate <=> (1E)-4-Oxobut-1-ene-1,2,4-tricarboxylate + H2O (R04478, EC 4.2.1.83). Catalysed by 4-oxalomesaconate hydratase: galB (FOB45_15905).
  4-Carboxy-4-hydroxy-2-oxoadipate <=> Oxaloacetate + Pyruvate (R00350, EC 4.1.3.17). Catalysed by 4-hydroxy-4-methyl-2-oxoglutarate aldolase: ligK.
  (1E)-4-Oxobut-1-ene-1,2,4-tricarboxylate <=> (1E,3E)-4-Hydroxybuta-1,3-diene-1,2,4-tricarboxylate (R07839, EC 5.3.2.8). Catalysed by 4-oxalomesaconate tautomerase: FOB45_15895.
  Benzoate => (1R,6S)-1,6-Dihydroxycyclohexa-2,4-diene-1-carboxylate. Benzoate + NADH + H+ + Oxygen <=> (1R,6S)-1,6-Dihydroxycyclohexa-2,4-diene-1-carboxylate + NAD+ (R05621, EC 1.14.12.10). Catalysed by benzoate/toluate 1,2-dioxygenase subunit alpha: FOB45_00430; benzoate/toluate 1,2-dioxygenase subunit beta: benB (FOB45_00435); benzoate/toluate 1,2-dioxygenase reductase component: FOB45_00440.
  (1R,6S)-1,6-Dihydroxycyclohexa-2,4-diene-1-carboxylate => Catechol. (1R,6S)-1,6-Dihydroxycyclohexa-2,4-diene-1-carboxylate + NAD+ <=> Catechol + NADH + CO2 + H+ (R00813, EC 1.3.1.25). Catalysed by dihydroxycyclohexadiene carboxylate dehydrogenase: FOB45_00445.
  Benzoate => (1R,6S)-1,6-Dihydroxycyclohexa-2,4-diene-1-carboxylate. Benzoate + NADPH + H+ + Oxygen <=> (1R,6S)-1,6-Dihydroxycyclohexa-2,4-diene-1-carboxylate + NADP+ (R05622, EC 1.14.12.10). Catalysed by benzoate/toluate 1,2-dioxygenase subunit alpha: FOB45_00430; benzoate/toluate 1,2-dioxygenase subunit beta: benB; benzoate/toluate 1,2-dioxygenase reductase component: FOB45_00440.

[Modules complete in this genome]
  Benzoate degradation, benzoate => catechol / methylbenzoate => methylcatechol (M00551)
  Catechol ortho-cleavage, catechol => 3-oxoadipate (M00568)
